Isopentenyl diphosphate biosynthesis via DXP pathway in Marinobacter daqiaonensis

Class: Isoprenoid biosynthesis. Proteins placed by automatic annotation (unreviewed entries).

Sub-pathway: isopentenyl diphosphate from 1-deoxy-D-xylulose 5-phosphate
Step 1 of 6: 1-deoxy-D-xylulose-5-phosphate reductoisomerase (EC 1.1.1.267). Genes: dxr (SAMN05216203_0986, A0A1I6H863)
  2-C-methyl-D-erythritol 4-phosphate + NADP(+) = 1-deoxy-D-xylulose 5-phosphate + NADPH + H(+) [RHEA:13717]
Step 2 of 6: 2-C-methyl-D-erythritol 4-phosphate cytidylyltransferase (EC 2.7.7.60). Genes: ispD (SAMN05216203_0028, A0A1I6GFG3)
  2-C-methyl-D-erythritol 4-phosphate + CTP + H(+) = 4-CDP-2-C-methyl-D-erythritol + diphosphate [RHEA:13429]
Step 3 of 6: 4-(cytidine 5'-diphospho)-2-C-methyl-D-erythritol kinase (EC 2.7.1.148). Genes: ispE (SAMN05216203_2691, A0A1I6J646)
  4-CDP-2-C-methyl-D-erythritol + ATP = 4-CDP-2-C-methyl-D-erythritol 2-phosphate + ADP + H(+) [RHEA:18437]
Step 4 of 6: 2-C-methyl-D-erythritol 2,4-cyclodiphosphate synthase (EC 4.6.1.12). Genes: ispF (SAMN05216203_0029, A0A1I6GFE9)
  4-CDP-2-C-methyl-D-erythritol 2-phosphate = 2-C-methyl-D-erythritol 2,4-cyclic diphosphate + CMP [RHEA:23864]
Step 5 of 6: (E)-4-hydroxy-3-methylbut-2-enyl-diphosphate synthase (flavodoxin) (EC 1.17.7.3). Genes: ispG (SAMN05216203_0239, A0A1I6GLU5)
  (2E)-4-hydroxy-3-methylbut-2-enyl diphosphate + oxidized [flavodoxin] + H2O + 2 H(+) = 2-C-methyl-D-erythritol 2,4-cyclic diphosphate + reduced [flavodoxin] [RHEA:43604]
Step 6 of 6: 4-hydroxy-3-methylbut-2-enyl diphosphate reductase (EC 1.17.7.4). Genes: ispH (SAMN05216203_3555, A0A1I6K6D0)
  dimethylallyl diphosphate + 2 oxidized [2Fe-2S]-[ferredoxin] + H2O = (2E)-4-hydroxy-3-methylbut-2-enyl diphosphate + 2 reduced [2Fe-2S]-[ferredoxin] + 2 H(+) [RHEA:24825]
  isopentenyl diphosphate + 2 oxidized [2Fe-2S]-[ferredoxin] + H2O = (2E)-4-hydroxy-3-methylbut-2-enyl diphosphate + 2 reduced [2Fe-2S]-[ferredoxin] + 2 H(+) [RHEA:24488]
